A KEGG organism pathway
Organism: Flavobacterium acetivorans (Prokaryotes > Bacteria > Bacteroidota > Flavobacterium)
Genes are placed on KEGG's reference pathway by orthology. The organism may not use every step.
Only part of this genome's gene assignments is listed here.

Reactions
L-Glutamate => L-Glutamyl 5-phosphate. ATP + L-Glutamate <=> ADP + L-Glutamyl 5-phosphate (R00239, EC 2.7.2.11). Catalysed by glutamate 5-kinase: proB (LNP19_13600).

The pathway described above: Carbapenem biosynthesis - Flavobacterium acetivorans
KEGG pathway fav00332
Class: Metabolism > Biosynthesis of other secondary metabolites
